Pathway: Inositol phosphate metabolism - Sphingomonas melonis
KEGG pathway smy00562
Organism: Sphingomonas melonis (Prokaryotes > Bacteria > Alphaproteobacteria > Sphingomonas)
Projected from a reference pathway through KEGG orthologs, so not all of it need apply to this organism.
Class: Metabolism > Carbohydrate metabolism

Reactions
* 1D-myo-Inositol 3-phosphate => myo-Inositol. 1D-myo-Inositol 3-phosphate + H2O <=> myo-Inositol + Orthophosphate (R01187, EC 3.1.3.25). Catalysed by myo-inositol-1(or 4)-monophosphatase: BJP26_10185, BJP26_08155.
* Inositol 1-phosphate => myo-Inositol. Inositol 1-phosphate + H2O <=> myo-Inositol + Orthophosphate (R01185, EC 3.1.3.25). Catalysed by myo-inositol-1(or 4)-monophosphatase: BJP26_10185, BJP26_08155.
* 3-Oxopropanoate => Acetyl-CoA. 3-Oxopropanoate + CoA + NAD+ <=> Acetyl-CoA + CO2 + NADH + H+ (R00705, EC 1.2.1.18, 1.2.1.27). Catalysed by malonate-semialdehyde dehydrogenase (acetylating) / methylmalonate-semialdehyde dehydrogenase: BJP26_00270.
* 3-Oxopropanoate => Acetyl-CoA. 3-Oxopropanoate + CoA + NADP+ <=> Acetyl-CoA + CO2 + NADPH + H+ (R00706, EC 1.2.1.18). Catalysed by malonate-semialdehyde dehydrogenase (acetylating) / methylmalonate-semialdehyde dehydrogenase: BJP26_00270.
* Glycerone phosphate => D-Glyceraldehyde 3-phosphate. D-Glyceraldehyde 3-phosphate <=> Glycerone phosphate (R01015, EC 5.3.1.1). Catalysed by triosephosphate isomerase (TIM): BJP26_09995.
* 1D-myo-Inositol 3-phosphate => CDP-1L-myo-inositol. CTP + 1D-myo-Inositol 3-phosphate <=> Diphosphate + CDP-1L-myo-inositol (R09669, EC 2.7.7.74). Catalysed by 1L-myo-inositol 1-phosphate cytidylyltransferase: BJP26_11175.
* myo-Inositol 4-phosphate => myo-Inositol. myo-Inositol 4-phosphate + H2O <=> myo-Inositol + Orthophosphate (R01186, EC 3.1.3.25). Catalysed by myo-inositol-1(or 4)-monophosphatase: BJP26_10185, BJP26_08155.
* Phytic acid => D-myo-Inositol 1,2,4,5,6-pentakisphosphate. Phytic acid + H2O <=> D-myo-Inositol 1,2,4,5,6-pentakisphosphate + Orthophosphate (R03371, EC 3.1.3.8). Catalysed by 3-phytase: BJP26_13700.
* Phytic acid => Inositol 1,2,3,5,6-pentakisphosphate. Phytic acid + H2O <=> Inositol 1,2,3,5,6-pentakisphosphate + Orthophosphate (R03372, EC 3.1.3.26). Catalysed by 4-phytase / acid phosphatase: BJP26_19115.
* D-Glucose 6-phosphate <=> 1D-myo-Inositol 3-phosphate (R07324, EC 5.5.1.4). Catalysed by myo-inositol-1-phosphate synthase: BJP26_11180.

Compounds on the reference map, across all species
Acetyl-CoA; D-Glucose 6-phosphate; Glycerone phosphate; D-Glyceraldehyde 3-phosphate; myo-Inositol; D-Glucuronate; 3-Oxopropanoate; D-Tagaturonate; 1,2-Diacyl-sn-glycerol; 2,4,6/3,5-Pentahydroxycyclohexanone; Inositol 1-phosphate; 1-Phosphatidyl-D-myo-inositol; Phytic acid; 1D-myo-Inositol 1,4-bisphosphate; 1D-myo-Inositol 1,3,4-trisphosphate; D-myo-Inositol 1,4,5-trisphosphate; 1D-myo-Inositol 1,3,4,5-tetrakisphosphate; 1-Phosphatidyl-1D-myo-inositol 4-phosphate; 1D-myo-Inositol 1,3,4,5,6-pentakisphosphate; myo-Inositol 4-phosphate; D-Bornesitol; L-Bornesitol; 1D-myo-Inositol 3-phosphate; D-myo-Inositol 1,3-bisphosphate; D-myo-Inositol 3,4-bisphosphate; 3D-3,5/4-Trihydroxycyclohexane-1,2-dione; 1D-myo-Inositol 1,3,4,6-tetrakisphosphate; 1D-myo-Inositol 3,4,5,6-tetrakisphosphate; 1-Phosphatidyl-1D-myo-inositol 3-phosphate; D-myo-Inositol 1,2,4,5,6-pentakisphosphate; Inositol 1,2,3,5,6-pentakisphosphate; 1-Phosphatidyl-D-myo-inositol 4,5-bisphosphate; Phosphatidylinositol-3,4,5-trisphosphate; scyllo-Inositol; 2-Deoxy-5-keto-D-gluconic acid; 2-Deoxy-5-keto-D-gluconic acid 6-phosphate; 1-Phosphatidyl-1D-myo-inositol 3,4-bisphosphate; 1D-myo-Inositol 1,4,5,6-tetrakisphosphate; 1-Phosphatidyl-1D-myo-inositol 3,5-bisphosphate; 1-Phosphatidyl-1D-myo-inositol 5-phosphate; 5-Deoxy-D-glucuronate; CDP-1L-myo-inositol; Bis(1L-myo-inositol)-3,1'-phosphate 1-phosphate; 1D-chiro-Inositol; 1-Keto-D-chiro-inositol; 3-Dehydro-scyllo-inosose; 5-Dehydro-L-gluconate

Related pathways
* Glycolysis / Gluconeogenesis; Citrate cycle (TCA cycle); Pentose and glucuronate interconversions; Glycerophospholipid metabolism
